Glycogen biosynthesis in Chitinophaga ginsengisoli

Class: Glycan biosynthesis. Proteins placed by automatic annotation (unreviewed entries).

Member: starch synthase (EC 2.4.1.21). Genes: glgA (CLV42_102172, A0A2P8GKV9)
  [(1->4)-alpha-D-glucosyl](n) + ADP-alpha-D-glucose = [(1->4)-alpha-D-glucosyl](n+1) + ADP + H(+) [RHEA:18189]
Other members. Genes: glgB (CLV42_118136, A0A2P8FNY8)
